Spermidine biosynthesis in Actinomadura darangshiensis

Class: Amine and polyamine biosynthesis. Proteins placed by automatic annotation (unreviewed entries).

Sub-pathway: spermidine from putrescine
Step 1 of 1: spermidine synthase (EC 2.5.1.16). Genes: speE (E1293_26645, A0A4R5AZG5)
  S-adenosyl 3-(methylsulfanyl)propylamine + putrescine = S-methyl-5'-thioadenosine + spermidine + H(+) [RHEA:12721]
